Amino acid metabolism > biosynthesis > shikimate family
Acer truncatum, MapMan bin assignment (PLAZA 5.0)

Identifier: 4.1.5
Parent bin: Amino acid metabolism > biosynthesis
Child terms with annotated genes: Amino acid metabolism > biosynthesis > shikimate family > shikimate pathway (17); Amino acid metabolism > biosynthesis > shikimate family > phenylalanine and tyrosine (11); Amino acid metabolism > biosynthesis > shikimate family > tryptophan (8)

Amino acid metabolism > biosynthesis > shikimate family > shikimate pathway (17):
- Atru.chr3.1950
- Atru.chr3.855
- Atru.chr7.2034_Atru.chr7.2035
- Atru.chr2.609
- Atru.chr2.604
- Atru.chr2.608
- Atru.chr13.1135
- Atru.chr6.2623
- Atru.chr2.606
- Atru.chr3.1371
- Atru.chr6.1176
- Atru.chr2.605
- Atru.chr4.367
- Atru.chr13.1953
- Atru.chr5.290
- Atru.chr5.1283
- Atru.chr12.740

Amino acid metabolism > biosynthesis > shikimate family > phenylalanine and tyrosine (11):
Atru.chr1.2864, Atru.chr1.3714, Atru.chr12.121, Atru.chr3.3371, Atru.chr4.227, Atru.chr6.3202, Atru.chr7.1989, Atru.chr7.1991, Atru.chr7.1992, Atru.chr7.2545, Atru.chr8.362

Amino acid metabolism > biosynthesis > shikimate family > tryptophan (8):
Atru.chr11.745, Atru.chr12.12, Atru.chr12.48, Atru.chr2.3267, Atru.chr5.1557, Atru.chr6.3414, Atru.chr7.2145, Atru.chr9.2499
